Target: Gprc5c
Organism: Rattus norvegicus (translated from human by orthology)
Evidence: text mining, prediction, high-throughput screens or automatic expansion of pathway diagrams; not curated as such by hand
Identifier: F1LRW5

Text-mined or predicted regulation:
1. Transcription factors without a cited paper, each regulates transcription of Gprc5c: A0A0G2K7Q3, A6K4S7, A6KIC0, Arid2, Ascl1, Cux1, Egr1, Esr2, Etv4, Hbp1, Hhex, Klf5, Nr1h2, Nr2f6, Rxra, Sox9, Sp1, Tgif2, Zbtb7a, Zfp658, Zhx2 [ReMap, DoRothEA confidence D]; A0A8I5ZMQ8 [ENCODE-distal, PAZAR, DoRothEA confidence D]; A6IHU9, Fos, Tfap2c [PAZAR, DoRothEA confidence D]; A6KID6, Cebpb, E2f6, Ep300, Gata1, Gata2, Gtf2b, Jun, Jund, Max, Myc, Polr3a, Rad21, Smc3, Spi1, Tal1, Tbp [ENCODE-distal]; Foxa1 [ENCODE-proximal, PAZAR, DoRothEA confidence D]; Hnf4a [ENCODE-proximal, PAZAR, ReMap, DoRothEA confidence B]; Hnf4g, Maff [ENCODE-proximal]; Prdm14 [PAZAR, ReMap, DoRothEA confidence B]; Sox13, Zeb1 [ARACNe-GTEx, ReMap, DoRothEA confidence C]